One subsystem of Chlorella Ohadii GEM (fayazsoleymani/c_ohadii_GEM), a genome-scale metabolic model of Chlorella ohadii: 4 reactions and 4 genes.
The model file names no subsystems; reactions are grouped by the subsystem or pathway that their identifiers have in BiGG, VMH, KEGG or MetaCyc, so a group may be only a fragment of its pathway.

1. glutamate 5-kinase;gamma-glutamyl kinase, EC 2.7.2.11
   ATP + L-glutamate -> gamma-L-glutamyl 5-phosphate + ADP  (cytoplasm)
   Genes: KAI7837257.1 and KAI7845040.1

2. glutamate-5-semialdehyde dehydrogenase;gamma-glutamyl phosphate reductase, EC 1.2.1.41
   gamma-L-glutamyl 5-phosphate [cytoplasm] + NADPH [cytoplasm] + H+ [cytoplasm] + 1.34605e-05 prot_KAI7837147.1 [0] -> L-glutamate-5-semialdehyde [cytoplasm] + NADP+ [cytoplasm] + phosphate [cytoplasm]
   Genes: KAI7837257.1

3. ornithine aminotransferase;ornithine delta-transaminase;ornithine delta-aminotransferase;ornithine-delta-aminotransferase, EC 2.6.1.13
   L-glutamate-5-semialdehyde + L-glutamate -> 2-oxoglutarate + L-ornithine  (cytoplasm)
   Genes: KAI7836476.1

4. proline dehydrogenase, EC 1.5.5.2
   ETR-Quinones + L-proline -> H+ + ETR-Quinols + (S)-1-pyrroline-5-carboxylate  (chloroplast)
   Genes: KAI7839458.1

Subsystem: L-Ndelta-acetylornithine biosynthesis